EMBL GEMs Geodermatophilus saharensis DSM 45423: 4 hydroxyphenylacetate catabolism
Organism: Geodermatophilus saharensis DSM 45423
7 reactions and 6 genes.
The model file names no subsystems; reactions are grouped by the subsystem or pathway that their identifiers have in BiGG, VMH, KEGG or MetaCyc, so a group may be only a fragment of its pathway.

- FADH2 + O2 + 4-Hydroxyphenylacetate → FAD + H2O + 3-4-Dihydroxyphenylacetate in the cytosol. 4 hydroxyphenylacetate 3 monooxygenase FADH2 (EC 1.14.14.9), encoded by WP_089405520.1.
- O2 + 3-4-Dihydroxyphenylacetate → H+ + 2-Hydroxy-5-carboxymethylmuconate-Semialdehyde in the cytosol. 3 4 dihydroxyphenylacetate 2 3 dioxygenase (EC 1.13.11.15), no gene assigned.
- H2O + NAD+ + 2-Hydroxy-5-carboxymethylmuconate-Semialdehyde → 2 H+ + NADH + 5-Carboxymethyl-2-hydroxymuconate in the cytosol. 4 carboxy 2 hydroxymuconate 6 semialdehyde dehydrogenase (EC 1.2.1.60), no gene assigned.
- H+ + NADH + O2 + 4-Hydroxyphenylacetate → H2O + NAD+ + 3-4-Dihydroxyphenylacetate in the cytosol. 4 hydroxyphenylacetate 3 monooxygenase nadh (EC 1.14.14.9), encoded by WP_089405381.1 or WP_089405520.1 or WP_089405549.1.
- H+ + 5-Carboxy-2-oxohept-3-enedioate → CO2 + 2-Hydroxyhepta-2-4-dienedioate in the cytosol. 5 carboxy 2 oxohept 3 enedioate decarboxylation, encoded by WP_089402471.1.
- H2O + 2-Hydroxyhepta-2-4-dienedioate → 4-Hydroxy-2-ketopimelate in the cytosol. 2hh24dd hydratase, encoded by WP_089404219.1.
- 4-Hydroxy-2-ketopimelate → Pyruvate + Succinic semialdehyde in the cytosol. 4h2kpi Lyase (EC 4.1.2.52), encoded by WP_089403648.1.

Genes: WP_089404219.1, WP_089403648.1, WP_089405520.1, WP_089405381.1, WP_089405549.1, WP_089402471.1